# Protein biosynthesis > organelle machinery > plastidial ribosome > small ribosomal subunit proteome > component psRPS11

Organism: Oryza sativa Kitaake
Source: MapMan bin assignment (PLAZA 5.0)

Genes assigned to this bin (1):
- OsKitaake09g021100

Identifier: 17.7.2.2.11
Parent bin: Protein biosynthesis > organelle machinery > plastidial ribosome > small ribosomal subunit proteome
